Teichoic acid biosynthesis in Thermosediminibacter oceani DSM 16646

Class: Cell wall biogenesis. Proteins placed by automatic annotation (unreviewed entries).

Member: N-acetylglucosaminyldiphosphoundecaprenol N-acetyl-beta-D-mannosaminyltransferase (EC 2.4.1.187). Genes: Toce_1704 (D9RYL6)
  UDP-N-acetyl-alpha-D-mannosamine + N-acetyl-alpha-D-glucosaminyl-di-trans,octa-cis-undecaprenyl diphosphate = N-acetyl-beta-D-mannosaminyl-(1->4)-N-acetyl-alpha-D-glucosaminyl di-trans,octa-cis-undecaprenyl diphosphate + UDP + H(+) [RHEA:16053]
